Organism: Kitasatospora griseola. Proteins placed by automatic annotation (unreviewed entries).

Member: beta-ketoacyl-[acyl-carrier-protein] synthase III (EC 2.3.1.180). Genes: fabH (TR51_22765, A0A0D0NSB2), fabH (TR51_32930, A0A0D0NW43), fabH (TR51_26665, A0A0D0PQ94), fabH (TR51_17430, A0A0D0PSU9)
  malonyl-[ACP] + acetyl-CoA + H(+) = 3-oxobutanoyl-[ACP] + CO2 + CoA [RHEA:12080]
Member: 3-oxoacyl-[acyl-carrier-protein] reductase (EC 1.1.1.100). Genes: TR51_09870 (A0A0D0PPU1)
  a (3R)-hydroxyacyl-[ACP] + NADP(+) = a 3-oxoacyl-[ACP] + NADPH + H(+) [RHEA:17397]
Member: beta-ketoacyl-[acyl-carrier-protein] synthase I (EC 2.3.1.41); beta-ketoacyl-[acyl-carrier-protein] synthase II (EC 2.3.1.179). Genes: TR51_22775 (A0A0D0PTT2), TR51_15550 (A0A0D0PYE1)
  a fatty acyl-[ACP] + malonyl-[ACP] + H(+) = a 3-oxoacyl-[ACP] + holo-[ACP] + CO2 [RHEA:22836]
  (9Z)-hexadecenoyl-[ACP] + malonyl-[ACP] + H(+) = 3-oxo-(11Z)-octadecenoyl-[ACP] + holo-[ACP] + CO2 [RHEA:55040]
Other members. Genes: acpP (TR51_22770, A0A0D0PNE4), acpP (TR51_32935, A0A0D0PSS2), TR51_17940 (A0A0D0PT43)

Pathway: fatty acid biosynthesis (lipid metabolism) in Kitasatospora griseola.
